Pyrimidine metabolism - Caulobacter henricii
KEGG pathway chq00240
Organism: Caulobacter henricii (Prokaryotes > Bacteria > Alphaproteobacteria > Caulobacter)
Derived from the reference map by orthology, which does not show that the pathway is active here.
Class: Metabolism > Nucleotide metabolism

Pyrimidine deoxyribonucleotide biosynthesis, UDP => dTTP (module M00938, complete in this genome)
1. UDP => dUDP. dUDP + Thioredoxin disulfide + H2O <=> Thioredoxin + UDP (R02018, EC 1.17.4.1). Catalysed by ribonucleoside-diphosphate reductase alpha chain: AQ619_09200, AQ619_01030; ribonucleoside-diphosphate reductase beta chain: AQ619_01185.
2. dUDP <=> dUTP. ATP + dUDP <=> ADP + dUTP (R02331, EC 2.7.4.6). Catalysed by nucleoside-diphosphate kinase: ndk (AQ619_08270).
3. dUTP => dUMP. dUTP + H2O <=> dUMP + Diphosphate (R02100, EC 3.6.1.23). Catalysed by dUTP diphosphatase: AQ619_18055.
4. dUMP => dTMP. dUMP + 5,10-Methylenetetrahydrofolate <=> Dihydrofolate + dTMP (R02101, EC 2.1.1.45). Catalysed by thymidylate synthase: AQ619_11935.
5. dTMP => dTDP. ATP + dTMP <=> ADP + dTDP (R02094, EC 2.7.4.9). Catalysed by dTMP kinase: AQ619_08750.
6. dTDP <=> dTTP. ATP + dTDP <=> ADP + dTTP (R02093, EC 2.7.4.6). Catalysed by nucleoside-diphosphate kinase: ndk.

Pyrimidine ribonucleotide biosynthesis, UMP => UDP/UTP,CDP/CTP (module M00052, complete in this genome)
1. UMP <=> UDP. ATP + UMP <=> ADP + UDP (R00158, EC 2.7.4.22). Catalysed by uridylate kinase: pyrH (AQ619_08630).
2. UDP <=> UTP. ATP + UDP <=> ADP + UTP (R00156, EC 2.7.4.6). Catalysed by nucleoside-diphosphate kinase: ndk.
3. UTP => CTP. ATP + UTP + Ammonia <=> ADP + Orthophosphate + CTP (R00571, EC 6.3.4.2). Catalysed by CTP synthase: AQ619_08935. Alternatively: ATP + UTP + L-Glutamine + H2O <=> ADP + Orthophosphate + CTP + L-Glutamate (R00573, EC 6.3.4.2). Catalysed by CTP synthase: AQ619_08935.
4. CTP <=> CDP. ATP + CDP <=> ADP + CTP (R00570, EC 2.7.4.6). Catalysed by nucleoside-diphosphate kinase: ndk.

Deoxyribonucleotide biosynthesis, ADP/GDP/CDP/UDP => dATP/dGTP/dCTP/dUTP (module M00053, complete in this genome)
1. ADP => dADP. dADP + Thioredoxin disulfide + H2O <=> Thioredoxin + ADP (R02017, EC 1.17.4.1). Catalysed by ribonucleoside-diphosphate reductase alpha chain: AQ619_09200, AQ619_01030; ribonucleoside-diphosphate reductase beta chain: AQ619_01185.
2. dADP => dATP. ATP + dADP <=> ADP + dATP (R01137, EC 2.7.4.6). Catalysed by nucleoside-diphosphate kinase: ndk.
3. New starting compound: GDP => dGDP. dGDP + Thioredoxin disulfide + H2O <=> GDP + Thioredoxin (R02019, EC 1.17.4.1). Catalysed by ribonucleoside-diphosphate reductase alpha chain: AQ619_09200, AQ619_01030; ribonucleoside-diphosphate reductase beta chain: AQ619_01185.
4. dGDP => dGTP. ATP + dGDP <=> ADP + dGTP (R01857, EC 2.7.4.6). Catalysed by nucleoside-diphosphate kinase: ndk.
5. New starting compound: CDP => dCDP. dCDP + Thioredoxin disulfide + H2O <=> Thioredoxin + CDP (R02024, EC 1.17.4.1). Catalysed by ribonucleoside-diphosphate reductase alpha chain: AQ619_09200, AQ619_01030; ribonucleoside-diphosphate reductase beta chain: AQ619_01185.
6. dCDP <=> dCTP. ATP + dCDP <=> ADP + dCTP (R02326, EC 2.7.4.6). Catalysed by nucleoside-diphosphate kinase: ndk.
7. New starting compound: UDP => dUDP. Reaction R02018 (AQ619_09200, AQ619_01030, AQ619_01185), as in step 1 of module M00938.
8. dUDP <=> dUTP. Reaction R02331 (ndk), as in step 2 of module M00938.

De novo pyrimidine biosynthesis, glutamine (+ PRPP) => UMP (module M00051, partly present)
1. L-Glutamine => Carbamoyl phosphate. 2 ATP + L-Glutamine + HCO3- + H2O <=> 2 ADP + Orthophosphate + L-Glutamate + Carbamoyl phosphate (R00575, EC 6.3.5.5). Catalysed by carbamoyl-phosphate synthase large subunit: AQ619_13935; carbamoyl-phosphate synthase small subunit: AQ619_13795.
2. Carbamoyl phosphate => N-Carbamoyl-L-aspartate. Carbamoyl phosphate + L-Aspartate <=> Orthophosphate + N-Carbamoyl-L-aspartate (R01397, EC 2.1.3.2). Catalysed by aspartate carbamoyltransferase catalytic subunit: pyrB (AQ619_10285).
3. N-Carbamoyl-L-aspartate <=> (S)-Dihydroorotate. (S)-Dihydroorotate + H2O <=> N-Carbamoyl-L-aspartate (R01993, EC 3.5.2.3). Catalysed by dihydroorotase: AQ619_08770, AQ619_10290.
4. (S)-Dihydroorotate <=> Orotate. (S)-Dihydroorotate + Quinone <=> Orotate + Hydroquinone (R01868, EC 1.3.5.2). Catalysed by dihydroorotate dehydrogenase: AQ619_02440.
5. Orotate + 5-Phospho-alpha-D-ribose 1-diphosphate <=> Orotidine 5'-phosphate. Orotidine 5'-phosphate + Diphosphate <=> Orotate + 5-Phospho-alpha-D-ribose 1-diphosphate (R01870, EC 2.4.2.10). Catalysed by orotate phosphoribosyltransferase: AQ619_10170.
6. Orotidine 5'-phosphate => UMP. Orotidine 5'-phosphate <=> UMP + CO2 (R00965, EC 4.1.1.23). Catalysed by orotidine-5'-phosphate decarboxylase: AQ619_16600.

Pyrimidine degradation, uracil => 3-hydroxypropanoate (module M00939, partly present)
1. Uracil => (Z)-3-Ureidoacrylate peracid. Uracil + Reduced FMN + Oxygen <=> (Z)-3-Ureidoacrylate peracid + FMN (R09936, EC 1.14.99.46). Catalysed by pyrimidine oxygenase: AQ619_04205, AQ619_03875.
2. (Z)-3-Ureidoacrylate peracid => (Z)-3-Peroxyaminoacrylate. (Z)-3-Ureidoacrylate peracid + H2O <=> (Z)-3-Peroxyaminoacrylate + Carbamate (R09947, EC 3.5.1.110). Catalysed by ureidoacrylate peracid hydrolase: AQ619_03890.
3. (Z)-3-Peroxyaminoacrylate <=> Aminoacrylate (R09982). Catalysed by aminoacrylate peracid reductase: AQ619_03885.
4. Aminoacrylate => 3-Oxopropanoate. Aminoacrylate + H2O <=> 3-Oxopropanoate + Ammonia (R09983, EC 3.5.1.-). Catalysed by aminoacrylate hydrolase: AQ619_03880.
5. 3-Oxopropanoate => 3-Hydroxypropanoate. 3-Hydroxypropanoate + NADP+ <=> 3-Oxopropanoate + NADPH + H+ (R09289, EC 1.1.1.-). Catalysed by 3-hydroxypropanoate dehydrogenase: AQ619_00090.

Further reactions
Uracil => UMP. UMP + Diphosphate <=> Uracil + 5-Phospho-alpha-D-ribose 1-diphosphate (R00966, EC 2.4.2.9). Catalysed by uracil phosphoribosyltransferase: AQ619_06120.
UMP => Uridine. UMP + H2O <=> Uridine + Orthophosphate (R00963, EC 3.1.3.5). Catalysed by 5'/3'-nucleotidase: AQ619_11295.
dUMP => dUDP. ATP + dUMP <=> ADP + dUDP (R02098, EC 2.7.4.9). Catalysed by dTMP kinase: AQ619_08750.
dUMP => Deoxyuridine. dUMP + H2O <=> Deoxyuridine + Orthophosphate (R02102, EC 3.1.3.5, 3.1.3.89). Catalysed by 5'/3'-nucleotidase: AQ619_11295; 5'-nucleotidase: AQ619_09605.
dTMP => Thymidine. dTMP + H2O <=> Thymidine + Orthophosphate (R01569, EC 3.1.3.5, 3.1.3.89). Catalysed by 5'/3'-nucleotidase: AQ619_11295; 5'-nucleotidase: AQ619_09605.
dTTP => dTMP. dTTP + H2O <=> dTMP + Diphosphate (R11323, EC 3.6.1.-). Catalysed by nucleoside triphosphate pyrophosphatase: AQ619_17775, AQ619_05700.
Ureidoacrylate => Aminoacrylate + Carbamate. Ureidoacrylate + H2O <=> Aminoacrylate + Carbamate (R09980, EC 3.5.1.110). Catalysed by ureidoacrylate peracid hydrolase: AQ619_03890.
UTP => UMP. UTP + H2O <=> UMP + Diphosphate (R00662, EC 3.6.1.-). Catalysed by nucleoside triphosphate pyrophosphatase: AQ619_17775, AQ619_05700.
CTP => CMP. CTP + H2O <=> CMP + Diphosphate (R00515, EC 3.6.1.-). Catalysed by nucleoside triphosphate pyrophosphatase: AQ619_17775, AQ619_05700.
CMP => Cytidine. CMP + H2O <=> Cytidine + Orthophosphate (R00511, EC 3.1.3.5). Catalysed by 5'/3'-nucleotidase: AQ619_11295.
CMP <=> CDP. ATP + CMP <=> ADP + CDP (R00512, EC 2.7.4.25). Catalysed by CMP/dCMP kinase: AQ619_17030.
dCMP => Deoxycytidine. dCMP + H2O <=> Deoxycytidine + Orthophosphate (R01664, EC 3.1.3.5, 3.1.3.89). Catalysed by 5'/3'-nucleotidase: AQ619_11295; 5'-nucleotidase: AQ619_09605.
dCMP <=> dCDP. ATP + dCMP <=> ADP + dCDP (R01665, EC 2.7.4.25). Catalysed by CMP/dCMP kinase: AQ619_17030.
2'-Deoxy-5-hydroxymethylcytidine-5'-diphosphate => 2'-Deoxy-5-hydroxymethylcytidine-5'-triphosphate. 2'-Deoxy-5-hydroxymethylcytidine-5'-diphosphate + ATP <=> 2'-Deoxy-5-hydroxymethylcytidine-5'-triphosphate + ADP (R00139, EC 2.7.4.6). Catalysed by nucleoside-diphosphate kinase: ndk.
Deoxycytidine => Deoxyuridine. Deoxycytidine + H2O <=> Deoxyuridine + Ammonia (R02485, EC 3.5.4.5). Catalysed by cytidine deaminase: AQ619_13310.
dCTP => dUTP. dCTP + H2O <=> dUTP + Ammonia (R02325, EC 3.5.4.13). Catalysed by dCTP deaminase: AQ619_10920.
Cytidine => Uridine. Cytidine + H2O <=> Uridine + Ammonia (R01878, EC 3.5.4.5). Catalysed by cytidine deaminase: AQ619_13310.
2',3'-Cyclic UMP => 3'-UMP. 2',3'-Cyclic UMP + H2O <=> 3'-UMP (R03538, EC 3.1.4.16). Catalysed by 2',3'-cyclic-nucleotide 2'-phosphodiesterase: AQ619_15095.
3'-UMP => Uridine. 3'-UMP + H2O <=> Uridine + Orthophosphate (R01877, EC 3.1.3.6). Catalysed by 5'/3'-nucleotidase: AQ619_11295.
2',3'-Cyclic CMP => 3'-CMP. 2',3'-Cyclic CMP + H2O <=> 3'-CMP (R03929, EC 3.1.4.16). Catalysed by 2',3'-cyclic-nucleotide 2'-phosphodiesterase: AQ619_15095.
3'-CMP => Cytidine. 3'-CMP + H2O <=> Cytidine + Orthophosphate (R02370, EC 3.1.3.6). Catalysed by 5'/3'-nucleotidase: AQ619_11295.

Modules complete in this genome
Pyrimidine ribonucleotide biosynthesis, UMP => UDP/UTP,CDP/CTP (M00052)
Deoxyribonucleotide biosynthesis, ADP/GDP/CDP/UDP => dATP/dGTP/dCTP/dUTP (M00053)
Pyrimidine deoxyribonucleotide biosynthesis, UDP => dTTP (M00938)
